A KEGG organism pathway
Organism: Pseudoalteromonas sp. MT33b (Prokaryotes > Bacteria > other Gammaproteobacteria > Pseudoalteromonas)
Derived from the reference map by orthology, which does not show that the pathway is active here.

## Reactions
- 3-Chloro-2-methyldienelactone => 3-Chloro-2-methylmaleylacetate. 3-Chloro-2-methyldienelactone + H2O <=> 3-Chloro-2-methylmaleylacetate (R09220, EC 3.1.1.45). Catalysed by carboxymethylenebutenolidase: H3302_10990.
- 2-Chloro-5-methyl-cis-dienelactone => 2-Chloro-5-methylmaleylacetate. 2-Chloro-5-methyl-cis-dienelactone + H2O <=> 2-Chloro-5-methylmaleylacetate (R09222, EC 3.1.1.45). Catalysed by carboxymethylenebutenolidase: H3302_10990.

## Compounds on the reference map, across all species
Succinyl-CoA; 4-Hydroxybenzoate; Benzoate; 3,4-Dihydroxybenzoate; Benzaldehyde; Benzoyl-CoA; Benzyl alcohol; 3-Hydroxybenzoate; 4-Hydroxybenzaldehyde; Toluene; 3-Cresol; 4-Cresol; o-Cresol; 4-Sulfobenzoate; 2,3-Dihydroxytoluene; 3-Hydroxybenzaldehyde; 3-Hydroxybenzyl alcohol; 3-Methyl-cis,cis-hexadienedioate; 3-Methylmuconolactone; 4-Methylmuconolactone; Toluene-cis-dihydrodiol; Toluene-4-sulfonate; 4-Sulfobenzyl alcohol; 4-Sulfobenzaldehyde; 4-Methylcatechol; Benzylsuccinate; Benzylsuccinyl-CoA; E-Phenylitaconyl-CoA; (2S)-[(R)-Hydroxy(phenyl)methyl]succinyl-CoA; (S)-2-Benzoylsuccinyl-CoA; 2,4-Dimethylphenol; 2,4-Dichlorotoluene; 4,6-Dichloro-3-methyl-cis-1,2-dihydroxycyclohexa-3,5-diene; 4,6-Dichloro-3-methylcatechol; 3,5-Dichloro-2-methylmuconate; 2-Chloro-5-methyl-cis-dienelactone; 2-Chloro-5-methylmaleylacetate; 5-Methylmaleylacetate; 2-Methyl-3-oxoadipate; 3,5-Dichloro-2-methylmuconolactone; 3-Chloro-2-methyldienelactone; 3-Chloro-2-methylmaleylacetate; 4-Methyl-3-oxoadipate-enol-lactone; 4-Methyl-3-oxoadipate; 4-Hydroxy-3-methylbenzaldehyde; 4-Hydroxy-3-methylbenzoate; 4-Hydroxyisophthalate

This pathway is Toluene degradation - Pseudoalteromonas sp. MT33b.
KEGG pathway psmb00623
Class: Metabolism > Xenobiotics biodegradation and metabolism

## Related pathways
- Benzoate degradation
